Phytohormone action > brassinosteroid > perception and signal transduction > receptor complex > co-receptor protein kinase (BAK/SERK)
Lactuca sativa, MapMan bin assignment (PLAZA 5.0)

Identifier: 11.3.2.1.2
Parent bin: Phytohormone action > brassinosteroid > perception and signal transduction > receptor complex

Genes assigned to this bin (5):
Lsat_1_v5_gn_7_79861 Lsat_1_v5_gn_9_117520 Lsat_1_v5_gn_9_117621 Lsat_1_v5_gn_9_117641 Lsat_1_v5_gn_9_42940
